Dimethylallyl diphosphate biosynthesis in Tepidimonas sediminis

Class: Isoprenoid biosynthesis. Proteins placed by automatic annotation (unreviewed entries).

Sub-pathway: dimethylallyl diphosphate from (2E)-4-hydroxy-3-methylbutenyl diphosphate
Step 1 of 1: 4-hydroxy-3-methylbut-2-enyl diphosphate reductase (EC 1.17.7.4). Genes: ispH (Tsedi_01477, A0A554WNS9)
  isopentenyl diphosphate + 2 oxidized [2Fe-2S]-[ferredoxin] + H2O = (2E)-4-hydroxy-3-methylbut-2-enyl diphosphate + 2 reduced [2Fe-2S]-[ferredoxin] + 2 H(+) [RHEA:24488]
  dimethylallyl diphosphate + 2 oxidized [2Fe-2S]-[ferredoxin] + H2O = (2E)-4-hydroxy-3-methylbut-2-enyl diphosphate + 2 reduced [2Fe-2S]-[ferredoxin] + 2 H(+) [RHEA:24825]
